One subsystem of EMBL GEMs Maribacter thermophilus HT7 2, a genome-scale metabolic model of Maribacter thermophilus HT7 2: 3 reactions and 3 genes.
The model file names no subsystems; reactions are grouped by the subsystem or pathway that their identifiers have in BiGG, VMH, KEGG or MetaCyc, so a group may be only a fragment of its pathway.

- Aminoacetaldehyde + H2O + NAD+ => Glycine + 2 H+ + NADH in the cytosol. Aminoacetaldehyde oxidation, encoded by WP_047246102.1.
- 2 Reduced glutathione + Thiosulfate <=> Oxidized glutathione + Hydrogen sulfide + Sulfite in the cytosol. Thiosulfate Reductase (EC 2.8.1.3), no gene assigned.
- 5 H+ + 3 NADPH + Sulfite => 3 H2O + Hydrogen sulfide + 3 NADP+ in the cytosol. Sulfite reductase (NADPH2) (EC 1.8.1.2), encoded by WP_047247605.1 and WP_047247739.1.

Subsystem: Sulfur metabolism